KBase model GCF_000018365.1: Histidine metabolism
Organism: Thermococcus onnurineus NA1
10 reactions and 9 genes.
The model file names no subsystems; reactions are grouped by the subsystem or pathway that their identifiers have in BiGG, VMH, KEGG or MetaCyc, so a group may be only a fragment of its pathway.

1. 5-Amino-2-oxopentanoate:2-oxoglutarate aminotransferase (rxn02320_c0), EC 2.6.1.9
   2-Oxoglutarate + L-histidinol-phosphate <=> L-Glutamate + imidazole acetol-phosphate  (cytosol)
   Genes: hisC [TON_RS04535]

2. 1-(5-phospho-D-ribosyl)-ATP:diphosphate phospho-alpha-D-ribosyl-transferase (rxn00789_c0), EC 2.4.2.17
   ATP + PRPP => PPi + H+ + Phosphoribosyl-ATP  (cytosol)
   Genes: hisG [TON_RS04500] or TON_RS04495

3. Phosphoribosyl-ATP pyrophosphohydrolase (rxn02834_c0), EC 3.6.1.31
   H2O + Phosphoribosyl-ATP => PPi + 2 H+ + Phosphoribosyl-AMP  (cytosol)
   Genes: hisIE [TON_RS04530]

4. 1-(5-phospho-D-ribosyl)-AMP 1,6-hydrolase (rxn02835_c0), EC 3.5.4.19
   H2O + Phosphoribosyl-AMP <=> phosphoribosylformiminoaicar-phosphate  (cytosol)
   Genes: hisIE [TON_RS04530]

5. N-(5'-Phospho-D-ribosylformimino)-5-amino-1- (5''-phospho-D-ribosyl)-4-imidazolecarboxamide ketol-isomerase (rxn03175_c0), EC 5.3.1.16
   H+ + phosphoribosylformiminoaicar-phosphate <=> phosphoribulosylformimino-AICAR-phosphate  (cytosol)
   Genes: hisA [TON_RS04520]

6. Imidazole-glycerol-3-phosphate synthase (rxn03135_c0), EC 2.4.2.-, 4.1.3.-, 4.3.2.10
   L-Glutamine + phosphoribulosylformimino-AICAR-phosphate => L-Glutamate + 2 H+ + D-erythro-imidazol-glycerol-phosphate + AICAR  (cytosol)
   Genes: hisH [TON_RS04515] and hisF [TON_RS04525]

7. D-erythro-1-(Imidazol-4-yl)glycerol 3-phosphate hydro-lyase (rxn02473_c0), EC 4.2.1.19
   D-erythro-imidazol-glycerol-phosphate => H2O + imidazole acetol-phosphate  (cytosol)
   Genes: hisB [TON_RS04510]

8. L-Histidinol-phosphate phosphohydrolase (rxn02160_c0), EC 3.1.3.15
   H2O + L-histidinol-phosphate => Phosphate + L-Histidinol  (cytosol)

9. L-Histidinol:NAD+ oxidoreductase (rxn02159_c0), EC 1.1.1.23
   NAD + L-Histidinol <=> NADH + H+ + L-Histidinal  (cytosol)
   Genes: hisD [TON_RS04505]

10. L-Histidinal:NAD+ oxidoreductase (rxn00863_c0), EC 1.1.1.23
   H2O + NAD + L-Histidinal => NADH + 2 H+ + L-Histidine  (cytosol)
   Genes: hisD [TON_RS04505]